One subsystem of EMBL GEMs Eubacterium ruminantium ATCC 17233, a genome-scale metabolic model of Eubacterium ruminantium ATCC 17233: 19 reactions.
The model file names no subsystems; reactions are grouped by the subsystem or pathway that their identifiers have in BiGG, VMH, KEGG or MetaCyc, so a group may be only a fragment of its pathway.

1. Adenine transport via diffusion (extracellular to periplasm)
   Adenine [extracellular space] <-> Adenine [periplasm]

2. Calcium (Ca+2) transport via diffusion (extracellular to periplasm), EC 3.6.3.8
   Calcium [extracellular space] <-> Calcium [periplasm]

3. Cadmium (Cd+2) transport via diffusion (extracellular to periplasm)
   Cadmium [extracellular space] <-> Cadmium [periplasm]

4. Copper (Cu+2) transport via diffusion (extracellular to periplasm)
   Cu2+ [extracellular space] <-> Cu2+ [periplasm]

5. Decanoate transport via diffusion (extracellular to periplasm)
   Decanoate (n-C10:0) [extracellular space] <-> Decanoate (n-C10:0) [periplasm]

6. H2O transport via diffusion (extracellular to periplasm)
   H2O [extracellular space] <-> H2O [periplasm]
   Genes: none (spontaneous)

7. H2s transport via diffusion (extracellular to periplasm)
   Hydrogen sulfide [extracellular space] <-> Hydrogen sulfide [periplasm]

8. Hexanoate transport via diffusion (extracellular to periplasm)
   Hexanoate (n-C6:0) [extracellular space] <-> Hexanoate (n-C6:0) [periplasm]

9. Potassium transport via diffusion (extracellular to periplasm)
   Potassium [extracellular space] <-> Potassium [periplasm]

10. L-alanyl-L-glutamate transport via diffusion (extracellular to periplasm)
   L-alanine-L-glutamate [extracellular space] <-> L-alanine-L-glutamate [periplasm]

11. Lactose transport via diffusion (extracellular to periplasm)
   Lactose [extracellular space] <-> Lactose [periplasm]

12. Melibiose transport via diffusion (extracellular to periplasm)
   Melibiose [extracellular space] <-> Melibiose [periplasm]

13. Magnesium (Mg+2) transport via diffusion (extracellular to periplasm)
   Magnesium [extracellular space] <-> Magnesium [periplasm]

14. Ammonia transport via diffusion (extracellular to periplasm)
   Ammonium [extracellular space] <-> Ammonium [periplasm]
   Genes: none (spontaneous)

15. Octanoate transport via diffusion (extracellular to periplasm)
   Octanoate (n-C8:0) [extracellular space] <-> Octanoate (n-C8:0) [periplasm]

16. Quinate transport via diffusion (extracellular to periplasm)
   Quinate [extracellular space] <-> Quinate [periplasm]

17. Ribose transport via diffusion (extracellular to periplasm)
   D-Ribose [extracellular space] <-> D-Ribose [periplasm]

18. Sulfate transport via diffusion (extracellular to periplasm)
   Sulfate [extracellular space] <-> Sulfate [periplasm]

19. L-xylulose transport via diffusion (extracellular to periplasm)
   L-Xylulose [extracellular space] <-> L-Xylulose [periplasm]

Subsystem: Transport, Outer Membrane Porin